Xanthomonas translucens pv. undulosa ARGTr 7-1

Carbohydrate-active enzymes of this genome, by CAZy family (locus or protein name [GenBank protein]).
Taxonomy ID: 487909
Lineage: cellular organisms; Bacteria; Pseudomonadati; Pseudomonadota; Gammaproteobacteria; Lysobacterales; Lysobacteraceae; Xanthomonas; Xanthomonas translucens group; Xanthomonas translucens
Glycoside Hydrolases (GH) in 71 proteins; GlycosylTransferases (GT) in 42 proteins; Polysaccharide Lyases (PL) in 1 proteins; Carbohydrate Esterases (CE) in 3 proteins; Carbohydrate-Binding Modules (CBM) in 14 proteins

GH2
  WDV90_13900 [WXF82545.1]
  WDV90_06175 (fragment) [WXF84541.1]
  WDV90_13890 [WXF82543.1]
  WDV90_16090 (GalA) [WXF82883.1]
GH3
  WDV90_13895 [WXF82544.1]
  WDV90_02185 [WXF83885.1]
  WDV90_19735 [WXF83497.1]
  WDV90_08375 [WXF84908.1]
  WDV90_05995 (NagZ) [WXF84509.1]
  WDV90_07775 [WXF85206.1]
GH4
  WDV90_02065 (fragment) [WXF83862.1]
GH5
  WDV90_00795 [WXF83665.1]
  WDV90_18225 (fragment) [WXF83242.1]
  WDV90_00805 [WXF83666.1]
GH5+CBM2
  WDV90_17670 [WXF83157.1]
GH9
  WDV90_07375 [WXF84746.1]
GH10
  WDV90_19680 [WXF83486.1]
  WDV90_19670 [WXF83485.1]
GH13
  WDV90_15845 [WXF82845.1]
  WDV90_02670 (TreS) [WXF83964.1]
GH15
  WDV90_19135 [WXF83399.1]
  WDV90_14645 [WXF82659.1]
GH18
  WDV90_13880 [WXF82542.1]
GH23
  WDV90_16045 [WXF82877.1]
  WDV90_17685 [WXF83160.1]
GH23+CBM50
  WDV90_06895 [WXF84665.1]
  WDV90_04390 [WXF84228.1]
GH28
  WDV90_03195 [WXF84043.1]
  WDV90_07490 [WXF84766.1]
GH29
  WDV90_05900 [WXF84491.1]
  WDV90_13875 [WXF82541.1]
GH30
  WDV90_06165 [WXF84539.1]
  WDV90_17755 [WXF85344.1]
GH31
  WDV90_09630 [WXF85094.1]
GH33
  WDV90_14290 [WXF82600.1]
GH35
  WDV90_13920 [WXF82549.1]
GH37
  WDV90_17680 (TreA) [WXF83159.1]
GH42
  WDV90_17750 [WXF83168.1]
GH43
  WDV90_19650 [WXF83482.1]
  WDV90_07310 [WXF84733.1]
GH43+CBM91
  WDV90_00350 [WXF83594.1]
  WDV90_19740 [WXF85364.1]
GH51
  WDV90_05815 [WXF84474.1]
GH77
  WDV90_02970 (MalQ) [WXF84007.1]
GH89
  WDV90_16085 [WXF82882.1]
GH92
  WDV90_13915 [WXF82548.1]
GH94
  WDV90_19490 [WXF83458.1]
GH97
  WDV90_05790 [WXF84469.1]
GH103
  WDV90_07880 [WXF84829.1]
  WDV90_03200 (MltB) [WXF84044.1]
GH108
  WDV90_11625 [WXF82177.1]
GH113
  WDV90_16580 [WXF82964.1]
GH121
  WDV90_07305 [WXF84732.1]
GH125
  WDV90_13910 [WXF82547.1]
GH127
  WDV90_12975 [WXF82384.1]
GH144
  WDV90_09120 [WXF85019.1]
GH146
  WDV90_05785 [WXF84468.1]
  WDV90_07325 [WXF84736.1]
GH186
  WDV90_19860 [WXF83519.1]
GHnc
  WDV90_05735 [WXF84458.1]
  WDV90_04660 (MltG) [WXF84276.1]
  WDV90_03205 [WXF84045.1]
GHnc+GH13
  WDV90_02665 [WXF85154.1]
GT1
  WDV90_01880 [WXF83839.1]
GT2
  WDV90_03005 (MdoH) [WXF84012.1]
  WDV90_16980 [WXF83033.1]
  WDV90_17585 [WXF83143.1]
  WDV90_04945 [WXF84322.1]
  WDV90_13660 [WXF82502.1]
  WDV90_02580 [WXF83952.1]
  WDV90_16590 [WXF85330.1]
  WDV90_16955 (fragment) [WXF83028.1]
  WDV90_19390 [WXF83441.1]
  WDV90_17520 [WXF83131.1]
  WDV90_19185 [WXF83408.1]
  WDV90_16600 [WXF82967.1]
  WDV90_10100 [WXF81916.1]
GT2+GT2
  WDV90_10500 [WXF81987.1]
  WDV90_16975 [WXF83032.1]
GT2+GTnc
  WDV90_05075 [WXF84346.1]
GT4
  WDV90_15700 [WXF82820.1]
  WDV90_10065 [WXF81909.1]
  WDV90_10060 [WXF81908.1]
GT5
  WDV90_02985 (GlgA) [WXF84008.1]
GT9
  WDV90_04435 [WXF84235.1]
GT20
  WDV90_14650 (OtsA) [WXF82660.1]
  WDV90_19505 (fragment) [WXF83461.1]
GT26
  WDV90_08160 [WXF84871.1]
GT30
  WDV90_15685 (WaaA) [WXF82817.1]
GT41
  WDV90_03755 [WXF84132.1]
GT51
  WDV90_04805 (PbpC) [WXF84301.1]
  WDV90_05080 (MrcB) [WXF84347.1]
  WDV90_13665 (MtgA) [WXF82503.1]
  WDV90_15375 [WXF82770.1]
GT70
  WDV90_08150 (fragment) [WXF84869.1]
GT84+GH189+GH94
  WDV90_04915 [WXF84316.1]
GT94
  WDV90_08140 [WXF84868.1]
GT119
  WDV90_16325 (FtsW) [WXF82922.1]
GT121
  WDV90_15695 [WXF82819.1]
  WDV90_02575 [WXF83951.1]
GT138
  WDV90_12785 (fragment) [WXF82358.1]
  WDV90_12780 (fragment) [WXF82357.1]
GTnc
  WDV90_02570 [WXF83950.1]
  WDV90_16630 [WXF82973.1]
PL4
  WDV90_15925 [WXF82858.1]
CE9
  WDV90_16055 (NagA) [WXF82879.1]
CE11
  WDV90_16290 (LpxC) [WXF82916.1]
CE20
  WDV90_19750 [WXF83499.1]
CBM13
  WDV90_05200 (fragment) [WXF84368.1]
CBM48+GH13
  WDV90_02955 (GlgX) [WXF84006.1]
  WDV90_02975 (TreZ) [WXF85163.1]
  WDV90_02980 [WXF85164.1]
  WDV90_10975 (GlgX) [WXF82063.1]
  WDV90_02675 (GlgB) [WXF83965.1]
CBM50
  WDV90_02320 [WXF83907.1]
  WDV90_11080 [WXF82079.1]
  WDV90_02545 [WXF83945.1]